Organism: Piaya cayana. Proteins placed by automatic annotation (unreviewed entries).

Sub-pathway: acetoacetate from (S)-3-hydroxy-3-methylglutaryl-CoA
Step 1 of 1: hydroxymethylglutaryl-CoA lyase (EC 4.1.3.4). Genes: Hmgcl (PIACAY_R11381, A0A850WR39)
  (3S)-3-hydroxy-3-methylglutaryl-CoA = acetoacetate + acetyl-CoA [RHEA:24404]

Pathway: (S)-3-hydroxy-3-methylglutaryl-CoA degradation (metabolic intermediate metabolism) in Piaya cayana.
